Glycolysis in Lactobacillus porci

Class: Carbohydrate degradation. Proteins placed by automatic annotation (unreviewed entries).

Sub-pathway: D-glyceraldehyde 3-phosphate and glycerone phosphate from D-glucose
Step 2 of 4: glucose-6-phosphate isomerase (EC 5.3.1.9). Genes: pgi (FYJ62_01560, A0A6A8M9J0)
  alpha-D-glucose 6-phosphate = beta-D-fructose 6-phosphate [RHEA:11816]
Step 3 of 4: 6-phosphofructokinase (EC 2.7.1.11). Genes: pfkA (FYJ62_06795, A0A6A8MEW8)
  beta-D-fructose 6-phosphate + ATP = beta-D-fructose 1,6-bisphosphate + ADP + H(+) [RHEA:16109]

Sub-pathway: D-glyceraldehyde 3-phosphate from glycerone phosphate
Step 1 of 1: triose-phosphate isomerase (EC 5.3.1.1). Genes: tpiA (FYJ62_02840, A0A6A8MBS8)
  D-glyceraldehyde 3-phosphate = dihydroxyacetone phosphate [RHEA:18585]

Sub-pathway: pyruvate from D-glyceraldehyde 3-phosphate
Step 2 of 5: phosphoglycerate kinase (EC 2.7.2.3). Genes: pgk (FYJ62_02845, A0A6A8MB93)
  (2R)-3-phosphoglycerate + ATP = (2R)-3-phospho-glyceroyl phosphate + ADP [RHEA:14801]
Step 3 of 5: phosphoglycerate mutase (2,3-diphosphoglycerate-dependent) (EC 5.4.2.11); phosphoglycerate mutase (2,3-diphosphoglycerate-independent) (EC 5.4.2.12). Genes: gpmA (FYJ62_04305, A0A6A8MCD3), gpmA (FYJ62_07135, A0A6A8MF33)
  (2R)-2-phosphoglycerate = (2R)-3-phosphoglycerate [RHEA:15901]
Step 4 of 5: phosphopyruvate hydratase (EC 4.2.1.11). Genes: eno (FYJ62_06205, A0A6A8MEL3)
  (2R)-2-phosphoglycerate = phosphoenolpyruvate + H2O [RHEA:10164]
Step 5 of 5: pyruvate kinase (EC 2.7.1.40). Genes: pyk (FYJ62_06800, A0A6A8MEW3)
  pyruvate + ATP = phosphoenolpyruvate + ADP + H(+) [RHEA:18157]

Not placed at a step:
Other members. Genes: FYJ62_04105 (A0A6A8MBT1)
